Pathway: Lysine degradation - Methylocapsa polymorpha
KEGG pathway mpol00310
Organism: Methylocapsa polymorpha (Prokaryotes > Bacteria > Alphaproteobacteria > Methylocapsa)
Projected from a reference pathway through KEGG orthologs, so not all of it need apply to this organism.
Class: Metabolism > Amino acid metabolism

[Reactions]
  5-Oxopentanoate <=> Glutarate. 5-Oxopentanoate + NAD+ + H2O <=> Glutarate + NADH + H+ (R02401, EC 1.2.1.20). Catalysed by succinate-semialdehyde dehydrogenase / glutarate-semialdehyde dehydrogenase: RZS28_11690.
  (S)-2-Hydroxyglutarate => 2-Oxoglutarate. (S)-2-Hydroxyglutarate + Quinone <=> 2-Oxoglutarate + Hydroquinone (R12217, EC 1.1.5.13). Catalysed by (S)-2-hydroxyglutarate dehydrogenase: lhgO (RZS28_17960).
  Glutaryl-CoA => Crotonoyl-CoA. Glutaryl-CoA + Electron-transferring flavoprotein <=> Crotonoyl-CoA + Reduced electron-transferring flavoprotein + CO2 (R02488, EC 1.3.8.6). Catalysed by glutaryl-CoA dehydrogenase: RZS28_12775.
  Crotonoyl-CoA => (S)-3-Hydroxybutanoyl-CoA. (S)-3-Hydroxybutanoyl-CoA <=> Crotonoyl-CoA + H2O (R03026, EC 4.2.1.17). Catalysed by 3-hydroxyacyl-CoA dehydrogenase / enoyl-CoA hydratase / 3-hydroxybutyryl-CoA epimerase: RZS28_00460; 3-hydroxyacyl-CoA dehydrogenase / enoyl-CoA hydratase / 3-hydroxybutyryl-CoA epimerase / enoyl-CoA isomerase: fadB (RZS28_03275).
  (S)-3-Hydroxybutanoyl-CoA <=> Acetoacetyl-CoA. (S)-3-Hydroxybutanoyl-CoA + NAD+ <=> Acetoacetyl-CoA + NADH + H+ (R01975, EC 1.1.1.35). Catalysed by 3-hydroxyacyl-CoA dehydrogenase / enoyl-CoA hydratase / 3-hydroxybutyryl-CoA epimerase: RZS28_00460; 3-hydroxyacyl-CoA dehydrogenase / enoyl-CoA hydratase / 3-hydroxybutyryl-CoA epimerase / enoyl-CoA isomerase: fadB.
  Acetoacetyl-CoA => Acetyl-CoA. 2 Acetyl-CoA <=> CoA + Acetoacetyl-CoA (R00238, EC 2.3.1.9). Catalysed by acetyl-CoA C-acetyltransferase: RZS28_00465, RZS28_03005, RZS28_13465.
  L-2-Aminoadipate 6-semialdehyde <=> L-2-Aminoadipate (R13037). Catalysed by L-aminoadipate-semialdehyde dehydrogenase: RZS28_18345.
  2-Oxoadipate => (R)-2-Hydroxyglutarate. 2-Oxoadipate + Oxygen <=> (R)-2-Hydroxyglutarate + CO2 (R13011, EC 1.13.11.93). Catalysed by 2-oxoadipate dioxygenase/decarboxylase: RZS28_10560.
  [Dihydrolipoyllysine-residue succinyltransferase] S-glutaryldihydrolipoyllysine => Glutaryl-CoA. Glutaryl-CoA + Enzyme N6-(dihydrolipoyl)lysine <=> CoA + [Dihydrolipoyllysine-residue succinyltransferase] S-glutaryldihydrolipoyllysine (R02571, EC 2.3.1.61). Catalysed by 2-oxoglutarate dehydrogenase E2 component (dihydrolipoamide succinyltransferase): odhB (RZS28_04580).
  Enzyme N6-(dihydrolipoyl)lysine => Enzyme N6-(lipoyl)lysine. Enzyme N6-(dihydrolipoyl)lysine + NAD+ <=> Enzyme N6-(lipoyl)lysine + NADH + H+ (R07618, EC 1.8.1.4). Catalysed by dihydrolipoyl dehydrogenase: lpdA (RZS28_04595), lpdA (RZS28_16770).
  L-Lysine <=> (3S)-3,6-Diaminohexanoate (R00461, EC 5.4.3.2). Catalysed by lysine 2,3-aminomutase: RZS28_17365.
  D-Lysine <=> 6-Amino-2-oxohexanoate. D-Lysine + 2-Oxo acid <=> 6-Amino-2-oxohexanoate + D-Amino acid (R02851, EC 2.6.1.21). Catalysed by D-alanine transaminase: RZS28_16695.
